MapMan bin: Cell cycle organisation > DNA replication > initiation > GINS DNA replication fork maintenance complex > component PSF3
Species: Marchantia polymorpha
Database: MapMan bin assignment (PLAZA 5.0)
Identifier: 13.2.2.5.3
Parent bin: Cell cycle organisation > DNA replication > initiation > GINS DNA replication fork maintenance complex

Genes assigned to this bin (2):
- Mapoly0034s0059
- Mapoly0053s0030
